One subsystem of EMBL GEMs Deefgea rivuli DSM 18356, a genome-scale metabolic model of Deefgea rivuli DSM 18356: 83 reactions and 3 genes.
The model file names no subsystems; reactions are grouped by the subsystem or pathway that their identifiers have in BiGG, VMH, KEGG or MetaCyc, so a group may be only a fragment of its pathway.

1. 23cAMP transport via diffusion (extracellular to periplasm)
   2',3'-Cyclic AMP [extracellular space] ⇌ 2',3'-Cyclic AMP [periplasm]

2. 23cCMP transport via diffusion (extracellular to periplasm)
   2',3'-Cyclic CMP [extracellular space] ⇌ 2',3'-Cyclic CMP [periplasm]

3. 23cGMP transport via diffusion (extracellular to periplasm)
   2',3'-Cyclic GMP [extracellular space] ⇌ 2',3'-Cyclic GMP [periplasm]

4. 23cUMP transport via diffusion (extracellular to periplasm)
   2',3'-Cyclic UMP [extracellular space] ⇌ 2',3'-Cyclic UMP [periplasm]

5. 3 hydroxyphenylacetic acid transport via diffusion extracellular to periplasm
   3 Hydroxyphenylacetic acid [extracellular space] ⇌ 3 Hydroxyphenylacetic acid [periplasm]
   Genes: WP_035852711.1

6. Acetate transport via diffusion (extracellular to periplasm)
   Acetate [extracellular space] ⇌ Acetate [periplasm]
   Genes: WP_027469645.1

7. Adenine transport via diffusion (extracellular to periplasm)
   Adenine [extracellular space] ⇌ Adenine [periplasm]

8. AMP transport via diffusion (extracellular to periplasm)
   AMP [extracellular space] ⇌ AMP [periplasm]

9. GlcNAc-anhMurNAc transport via diffusion (extracellular to periplasm)
   N-Acetyl-D-glucosamine(anhydrous)N-Acetylmuramic acid [extracellular space] ⇌ N-Acetyl-D-glucosamine(anhydrous)N-Acetylmuramic acid [periplasm]

10. L-arabinose transport via diffusion (extracellular to periplasm)
   L-Arabinose [extracellular space] ⇌ L-Arabinose [periplasm]

11. L-asparagine transport via diffusion (extracellular to periplasm)
   L-Asparagine [extracellular space] ⇌ L-Asparagine [periplasm]

12. Arsenite transport via diffusion (extracellular to periplasm)
   Arsenite [extracellular space] ⇌ Arsenite [periplasm]

13. Butyrate transport via diffusion (extracellular to periplasm)
   Butyrate (n-C4:0) [extracellular space] ⇌ Butyrate (n-C4:0) [periplasm]
   Genes: WP_027469645.1

14. Calcium (Ca+2) transport via diffusion (extracellular to periplasm), EC 3.6.3.8
   Calcium [extracellular space] ⇌ Calcium [periplasm]
   Genes: WP_027469645.1

15. Cadmium (Cd+2) transport via diffusion (extracellular to periplasm)
   Cadmium [extracellular space] ⇌ Cadmium [periplasm]
   Genes: WP_027469645.1

16. Choline transport via diffusion (extracellular to periplasm)
   Choline [extracellular space] ⇌ Choline [periplasm]

17. Cellobiose transport transport via diffusion extracellular to periplasm
   Cellobiose [extracellular space] ⇌ Cellobiose [periplasm]
   Genes: WP_035852711.1

18. Cellobiose transport via permease
   Cellobiose [periplasm] → Cellobiose [cytosol]

19. Chloride (Cl-1) transport via diffusion (extracellular to periplasm)
   Chloride [extracellular space] ⇌ Chloride [periplasm]
   Genes: WP_027469645.1

20. CMP transport via diffusion (extracellular to periplasm)
   CMP [extracellular space] ⇌ CMP [periplasm]

21. CO2 transport via diffusion (extracellular to periplasm)
   CO2 [extracellular space] ⇌ CO2 [periplasm]
   Genes: WP_027469645.1

22. Cobalt (Co+2) transport via diffusion (extracellular to periplasm)
   Co2+ [extracellular space] ⇌ Co2+ [periplasm]
   Genes: WP_027469645.1

23. Copper (Cu+2) transport via diffusion (extracellular to periplasm)
   Cu2+ [extracellular space] ⇌ Cu2+ [periplasm]
   Genes: WP_027469645.1

24. Cytidine transport via diffusion (extracellular to periplasm)
   Cytidine [extracellular space] ⇌ Cytidine [periplasm]

25. DAMP transport via diffusion (extracellular to periplasm)
   DAMP [extracellular space] ⇌ DAMP [periplasm]

26. D-arabinose transport via diffusion (extracellular to periplasm)
   D Arabinose [extracellular space] ⇌ D Arabinose [periplasm]
   Genes: WP_035852711.1

27. Decanoate transport via diffusion (extracellular to periplasm)
   Decanoate (n-C10:0) [extracellular space] ⇌ Decanoate (n-C10:0) [periplasm]

28. DCMP transport via diffusion (extracellular to periplasm)
   DCMP [extracellular space] ⇌ DCMP [periplasm]

29. DGMP transport via diffusion (extracellular to periplasm)
   DGMP [extracellular space] ⇌ DGMP [periplasm]

30. Deoxyguanosine transport via diffusion (extracellular to periplasm)
   Deoxyguanosine [extracellular space] ⇌ Deoxyguanosine [periplasm]

31. D-lactate transport via diffusion (extracellular to periplasm)
   D-Lactate [extracellular space] ⇌ D-Lactate [periplasm]

32. DTMP transport via diffusion (extracellular to periplasm)
   DTMP [extracellular space] ⇌ DTMP [periplasm]

33. Ethanol transport via diffusion (extracellular to periplasm)
   Ethanol [extracellular space] ⇌ Ethanol [periplasm]
   Genes: WP_027469645.1

34. Iron (II) transport via diffusion (extracellular to periplasm)
   Fe2+ [extracellular space] ⇌ Fe2+ [periplasm]
   Genes: WP_027469645.1

35. Iron (III) transport via diffusion (extracellular to periplasm)
   Fe3+ [extracellular space] ⇌ Fe3+ [periplasm]
   Genes: WP_027469645.1

36. Formate transport via diffusion (extracellular to periplasm)
   Formate [extracellular space] ⇌ Formate [periplasm]
   Genes: WP_027469645.1

37. Glycero-3-phosphoethanolamine transport via diffusion (extracellular to periplasm)
   Sn-Glycero-3-phosphoethanolamine [extracellular space] ⇌ Sn-Glycero-3-phosphoethanolamine [periplasm]

38. Glucose transport via diffusion (extracellular to periplasm)
   D-Glucose [extracellular space] ⇌ D-Glucose [periplasm]

39. D-glucuronat transport via diffusion (extracellular to periplasm)
   D-Glucuronate [extracellular space] ⇌ D-Glucuronate [periplasm]
   Genes: WP_027469645.1

40. L-glutamine transport via diffusion (extracellular to periplasm)
   L-Glutamine [extracellular space] ⇌ L-Glutamine [periplasm]

41. Glycerol transport via diffusion (extracellular to periplasm)
   Glycerol [extracellular space] ⇌ Glycerol [periplasm]
   Genes: WP_027469645.1

42. GMP transport via diffusion (extracellular to periplasm)
   GMP [extracellular space] ⇌ GMP [periplasm]

43. Guanosine transport via diffusion (extracellular to periplasm)
   Guanosine [extracellular space] ⇌ Guanosine [periplasm]

44. H2O transport via diffusion (extracellular to periplasm)
   H2O [extracellular space] ⇌ H2O [periplasm]
   Genes: WP_027469356.1 or WP_027469645.1 (can also be spontaneous)

45. Hydrogen transport via diffusion (extracellular to periplasm)
   H2 [extracellular space] ⇌ H2 [periplasm]
   Genes: WP_027469645.1

46. Proton transport via diffusion (extracellular to periplasm)
   H+ [extracellular space] ⇌ H+ [periplasm]
   Genes: WP_027469645.1

47. Hexanoate transport via diffusion (extracellular to periplasm)
   Hexanoate (n-C6:0) [extracellular space] ⇌ Hexanoate (n-C6:0) [periplasm]

48. Hypoxanthine transport via diffusion (extracellular to periplasm)
   Hypoxanthine [extracellular space] ⇌ Hypoxanthine [periplasm]
   Genes: WP_027469645.1

49. L-isoleucine transport via diffusion (extracellular to periplasm)
   L-Isoleucine [extracellular space] ⇌ L-Isoleucine [periplasm]
   Genes: WP_027469645.1

50. IMP transport via diffusion (extracellular to periplasm)
   IMP [extracellular space] ⇌ IMP [periplasm]

51. Potassium transport via diffusion (extracellular to periplasm)
   Potassium [extracellular space] ⇌ Potassium [periplasm]
   Genes: WP_027469645.1

52. L-alanyl-L-glutamate transport via diffusion (extracellular to periplasm)
   L-alanine-L-glutamate [extracellular space] ⇌ L-alanine-L-glutamate [periplasm]

53. L-leucine transport via diffusion (extracellular to periplasm)
   L-Leucine [extracellular space] ⇌ L-Leucine [periplasm]
   Genes: WP_027469645.1

54. L-lysine transport via diffusion (extracellular to periplasm)
   L-Lysine [extracellular space] ⇌ L-Lysine [periplasm]
   Genes: WP_027469645.1

55. Malate transport via diffusion (extracellular to periplasm)
   L-Malate [extracellular space] ⇌ L-Malate [periplasm]

56. Melibiose transport via diffusion (extracellular to periplasm)
   Melibiose [extracellular space] ⇌ Melibiose [periplasm]

57. Methanol transport via diffusion (extracellular to periplasm)
   Methanol [extracellular space] ⇌ Methanol [periplasm]
   Genes: WP_027469645.1

58. Magnesium (Mg+2) transport via diffusion (extracellular to periplasm)
   Magnesium [extracellular space] ⇌ Magnesium [periplasm]
   Genes: WP_027469645.1

59. Manganese (Mn+2) transport via diffusion (extracellular to periplasm)
   Mn2+ [extracellular space] ⇌ Mn2+ [periplasm]
   Genes: WP_027469645.1

60. Molybdate transport via diffusion (extracellular to periplasm)
   Molybdate [extracellular space] ⇌ Molybdate [periplasm]
   Genes: WP_027469645.1

61. Nitrious oxide transport via diffusion (extracellular to periplasm)
   Nitrous oxide [extracellular space] ⇌ Nitrous oxide [periplasm]

62. Sodium transport via diffusion (extracellular to periplasm)
   Sodium [extracellular space] ⇌ Sodium [periplasm]
   Genes: WP_027469645.1

63. Ammonia transport via diffusion (extracellular to periplasm)
   Ammonium [extracellular space] ⇌ Ammonium [periplasm]
   Genes: WP_027469645.1 (can also be spontaneous)

64. Nickel transport via diffusion (extracellular to periplasm)
   Nickel [extracellular space] ⇌ Nickel [periplasm]
   Genes: WP_027469645.1

65. Nitrite transport via diffusion (extracellular to periplasm)
   Nitrite [extracellular space] ⇌ Nitrite [periplasm]
   Genes: WP_027469645.1

66. Nitrate transport via diffusion (extracellular to periplasm)
   Nitrate [extracellular space] ⇌ Nitrate [periplasm]
   Genes: WP_027469645.1

67. Octanoate transport via diffusion (extracellular to periplasm)
   Octanoate (n-C8:0) [extracellular space] ⇌ Octanoate (n-C8:0) [periplasm]

68. Phosphate transport via diffusion (extracellular to periplasm)
   Phosphate [extracellular space] ⇌ Phosphate [periplasm]
   Genes: WP_027469645.1

69. Propionate transport via diffusion
   Propionate (n-C3:0) [extracellular space] ⇌ Propionate (n-C3:0) [periplasm]
   Genes: WP_027469645.1

70. L-Prolinylglycine transport via diffusion (extracellular to periplasm)
   L-Prolinylglycine [extracellular space] ⇌ L-Prolinylglycine [periplasm]

71. Pyruvate transport via diffusion (extracellular to periplasm)
   Pyruvate [extracellular space] ⇌ Pyruvate [periplasm]
   Genes: WP_027469645.1

72. Raffinose transport transport via diffusion extracellular to periplasm
   Raffinose [extracellular space] ⇌ Raffinose [periplasm]
   Genes: WP_035852711.1

73. Sulfite transport via diffusion (extracellular to periplasm)
   Sulfite [extracellular space] ⇌ Sulfite [periplasm]
   Genes: WP_027469645.1

74. Sulfate transport via diffusion (extracellular to periplasm)
   Sulfate [extracellular space] ⇌ Sulfate [periplasm]
   Genes: WP_027469645.1

75. Succinate transport via diffusion (extracellular to periplasm)
   Succinate [extracellular space] ⇌ Succinate [periplasm]

76. Sucrose transport transport via diffusion (extracellular to periplasm)
   Sucrose [extracellular space] ⇌ Sucrose [periplasm]

77. Thymidine transport via diffusion (extracellular to periplasm)
   Thymidine [extracellular space] ⇌ Thymidine [periplasm]

78. Thiosulfate transport via diffusion (extracellular to periplasm)
   Thiosulfate [extracellular space] ⇌ Thiosulfate [periplasm]
   Genes: WP_027469645.1

79. UMP transport via diffusion (extracellular to periplasm)
   UMP [extracellular space] ⇌ UMP [periplasm]

80. L-valine transport via diffusion (extracellular to periplasm)
   L-Valine [extracellular space] ⇌ L-Valine [periplasm]
   Genes: WP_027469645.1

81. XMP transport via diffusion (extracellular to periplasm)
   Xanthosine 5'-phosphate [extracellular space] ⇌ Xanthosine 5'-phosphate [periplasm]

82. Xanthosine transport via diffusion (extracellular to periplasm)
   Xanthosine [extracellular space] ⇌ Xanthosine [periplasm]

83. Zinc (Zn+2) transport via diffusion (extracellular to periplasm)
   Zinc [extracellular space] ⇌ Zinc [periplasm]
   Genes: WP_027469645.1

Genes: WP_035852711.1, WP_027469645.1, WP_027469356.1

Subsystem: Transport, Outer Membrane Porin